Vibrio_splendidus_S51_bc46_testmultiplegenomes (TheMEMOLab/SalmonMicrobialGenomeAtlas_SMGA): Butanoate metabolism
Organism: Vibrio splendidus
5 reactions and 7 genes.

- (S)-3-hydroxybutanoyl-CoA(4-) ⇌ (R)-3-hydroxybutanoyl-CoA(4-) in the cytosol. (S)-3-Hydroxybutanoyl-coa[c] 3-epimerase, encoded by Vibrio_splendidus_S51_bc46__testmultiplegenomes.RAST.CDS.857 or Vibrio_splendidus_S51_bc46__testmultiplegenomes.RAST.CDS.18.
- FAD + glutaryl-CoA(5-) + H+ → crotonoyl-CoA(4-) + CO2 + FADH2 in the cytosol. glutaryl-CoA dehydrogenase, encoded by Vibrio_splendidus_S51_bc46__testmultiplegenomes.RAST.CDS.1211.
- crotonoyl-CoA(4-) + H+ + NADH ⇌ Butanoyl-CoA + NAD+ in the cytosol. acyl-CoA dehydrogenase (butanoyl-CoA) (EC 1.3.1.44, 1.3.1.9, 1.3.99.2), encoded by Vibrio_splendidus_S51_bc46__testmultiplegenomes.RAST.CDS.1213 or Vibrio_splendidus_S51_bc46__testmultiplegenomes.RAST.CDS.1212 or Vibrio_splendidus_S51_bc46__testmultiplegenomes.RAST.CDS.3445.
- Butanoyl-CoA + FAD → crotonoyl-CoA(4-) + FADH2 in the cytosol. acyl-CoA dehydrogenase (butanoyl-CoA), encoded by Vibrio_splendidus_S51_bc46__testmultiplegenomes.RAST.CDS.1211.
- H2O + NADP+ + Succinic semialdehyde ⇌ 2 H+ + NADPH + Succinate in the cytosol. succinate-semialdehyde dehydrogenase (NADP), reversible, encoded by Vibrio_splendidus_S51_bc46__testmultiplegenomes.RAST.CDS.4591.